EMBL GEMs Spirosoma montaniterrae DY10: Transport, extracellular
Organism: Spirosoma montaniterrae DY10
35 reactions and 23 genes.
The model file names no subsystems; reactions are grouped by the subsystem or pathway that their identifiers have in BiGG, VMH, KEGG or MetaCyc, so a group may be only a fragment of its pathway.

reaction | equation | compartment | EC | gene rule | PMID
Acetoacetate transport via proton symport | Acetoacetate [extracellular space] + H+ [extracellular space] <-> Acetoacetate [cytosol] + H+ [cytosol] | several | - | - | -
Acetaldehyde reversible transport | Acetaldehyde [extracellular space] <-> Acetaldehyde [cytosol] | several | - | none (spontaneous) | -
N-acetylneuraminate proton symport | N-Acetylneuraminate [extracellular space] + H+ [extracellular space] -> N-Acetylneuraminate [cytosol] + H+ [cytosol] | several | - | WP_077129530.1 or WP_077129533.1 | -
2 oxoglutarate reversible transport via symport | 2-Oxoglutarate [extracellular space] + H+ [extracellular space] <-> 2-Oxoglutarate [cytosol] + H+ [cytosol] | several | - | WP_077130437.1 | -
L arganine reversible transport via proton symport | L-Arginine [extracellular space] + H+ [extracellular space] -> L-Arginine [cytosol] + H+ [cytosol] | several | - | WP_077132907.1 | -
Benzoate transport (diffusion) | Benzoate [extracellular space] <-> Benzoate [cytosol] | several | - | none (spontaneous) | -
CO2 transporter via diffusion | CO2 [extracellular space] <-> CO2 [cytosol] | several | - | none (spontaneous) | -
Deoxyadenosine transport in via proton symport | Deoxyadenosine [extracellular space] + H+ [extracellular space] -> Deoxyadenosine [cytosol] + H+ [cytosol] | several | - | WP_077129687.1 | -
Deoxycytidine transport in via proton symport | Deoxycytidine [extracellular space] + H+ [extracellular space] -> Deoxycytidine [cytosol] + H+ [cytosol] | several | - | WP_077129687.1 | -
Deoxyuridine transport in via proton symport | Deoxyuridine [extracellular space] + H+ [extracellular space] -> Deoxyuridine [cytosol] + H+ [cytosol] | several | - | WP_077129687.1 | -
L-fucose transport via proton symport | L-Fucose [extracellular space] + H+ [extracellular space] <-> L-Fucose [cytosol] + H+ [cytosol] | several | - | WP_077131324.1 | -
D-glucose transport in via proton symport | D-Glucose [extracellular space] + H+ [extracellular space] -> D-Glucose [cytosol] + H+ [cytosol] | several | - | WP_077132997.1 or WP_077133453.1 | -
Glutathione transport | Reduced glutathione [extracellular space] -> Reduced glutathione [cytosol] | several | - | - | -
Guanine reversible transport via proton symport | Guanine [extracellular space] + H+ [extracellular space] -> Guanine [cytosol] + H+ [cytosol] | several | - | WP_077131541.1 | -
H2O transport via diffusion | H2O [extracellular space] <-> H2O [cytosol] | several | - | none (spontaneous) | -
H2St | Hydrogen sulfide [extracellular space] <-> Hydrogen sulfide [cytosol] | several | - | none (spontaneous) | -
Hypoxanthine reversible transport via proton symport | H+ [extracellular space] + Hypoxanthine [extracellular space] -> H+ [cytosol] + Hypoxanthine [cytosol] | several | - | WP_077131541.1 | -
L-idonate transport via proton symport, reversible | H+ [extracellular space] + L-Idonate [extracellular space] <-> H+ [cytosol] + L-Idonate [cytosol] | several | 3.6.3 | WP_077131435.1 | -
Potassium reversible transport  via proton symport | H+ [extracellular space] + Potassium [extracellular space] -> H+ [cytosol] + Potassium [cytosol] | several | - | WP_077130171.1 | -
Lactose transport via proton symport | H+ [extracellular space] + Lactose [extracellular space] <-> H+ [cytosol] + Lactose [cytosol] | several | - | - | -
L lactate reversible transport via proton symport | H+ [extracellular space] + L-Lactate [extracellular space] <-> H+ [cytosol] + L-Lactate [cytosol] | several | - | WP_077129534.1 | -
Sodium proton antiporter  HNA is 11 | Sodium [cytosol] + H+ [extracellular space] -> H+ [cytosol] + Sodium [extracellular space] | several | - | WP_077130793.1 or WP_077131238.1 | -
Ammonia reversible transport | Ammonium [extracellular space] <-> Ammonium [cytosol] | several | - | WP_077130339.1 (can also be spontaneous) | -
NMN permease | NMN [extracellular space] -> NMN [cytosol] | several | - | WP_077133408.1 | -
O2 transport  diffusion | O2 [extracellular space] <-> O2 [cytosol] | several | - | none (spontaneous) | -
Phosphate reversible transport via symport | H+ [extracellular space] + Phosphate [extracellular space] <-> H+ [cytosol] + Phosphate [cytosol] | several | - | WP_077132620.1 | -
Pantothenate sodium symporter | Sodium [extracellular space] + (R)-Pantothenate [extracellular space] <-> Sodium [cytosol] + (R)-Pantothenate [cytosol] | several | - | WP_077132145.1 | -
L proline reversible transport via proton symport | H+ [extracellular space] + L-Proline [extracellular space] <-> H+ [cytosol] + L-Proline [cytosol] | several | - | WP_077130437.1 or WP_077132145.1 or WP_077133240.1 | -
Na+/Proline-L symporter | Sodium [extracellular space] + L-Proline [extracellular space] -> Sodium [cytosol] + L-Proline [cytosol] | several | - | WP_077133240.1 or WP_077133443.1 | -
Putrescine/ornithine antiporter | Ornithine [cytosol] + Putrescine [extracellular space] <-> Putrescine [cytosol] + Ornithine [extracellular space] | several | - | WP_077132497.1 | -
Pyruvate transport in via proton symport | H+ [extracellular space] + Pyruvate [extracellular space] <-> H+ [cytosol] + Pyruvate [cytosol] | several | - | WP_077129534.1 | -
Spermidine transport out via proton antiport | Spermidine [cytosol] + H+ [extracellular space] -> H+ [cytosol] + Spermidine [extracellular space] | several | - | WP_077132604.1 | -
Succinate transport via proton symport | H+ [extracellular space] + Succinate [extracellular space] <-> H+ [cytosol] + Succinate [cytosol] | several | - | WP_077130538.1 | -
Thiamine transport in via proton symport | H+ [extracellular space] + Thiamin [extracellular space] -> H+ [cytosol] + Thiamin [cytosol] | several | - | - | -
Uridine transport in via proton symport | H+ [extracellular space] + Uridine [extracellular space] -> H+ [cytosol] + Uridine [cytosol] | several | - | WP_077129687.1 | -